Organism: Methylophilales bacterium MBRS-H7. Proteins placed by automatic annotation (unreviewed entries).

Sub-pathway: chorismate from D-erythrose 4-phosphate and phosphoenolpyruvate
Step 2 of 7: 3-dehydroquinate synthase (EC 4.2.3.4). Genes: aroB (VI33_04190, A0A0H4J1L7)
  7-phospho-2-dehydro-3-deoxy-D-arabino-heptonate = 3-dehydroquinate + phosphate [RHEA:21968]
Step 3 of 7: 3-dehydroquinate dehydratase (EC 4.2.1.10). Genes: aroQ (VI33_03345, A0A0H4IZ47)
  3-dehydroquinate = 3-dehydroshikimate + H2O [RHEA:21096]
Step 4 of 7: shikimate dehydrogenase (NADP(+)) (EC 1.1.1.25). Genes: aroE (VI33_04230, A0A0H4J2F4)
  shikimate + NADP(+) = 3-dehydroshikimate + NADPH + H(+) [RHEA:17737]
Step 5 of 7: shikimate kinase (EC 2.7.1.71). Genes: aroK (VI33_04185, A0A0H4IZJ1)
  shikimate + ATP = 3-phosphoshikimate + ADP + H(+) [RHEA:13121]
Step 6 of 7: 3-phosphoshikimate 1-carboxyvinyltransferase (EC 2.5.1.19). Genes: aroA (VI33_00875, A0A0H4IWM4)
  3-phosphoshikimate + phosphoenolpyruvate = 5-O-(1-carboxyvinyl)-3-phosphoshikimate + phosphate [RHEA:21256]
Step 7 of 7: chorismate synthase (EC 4.2.3.5). Genes: aroC (VI33_01630, A0A0H4IWY7)
  5-O-(1-carboxyvinyl)-3-phosphoshikimate = chorismate + phosphate [RHEA:21020]

Pathway: chorismate biosynthesis (metabolic intermediate biosynthesis) in Methylophilales bacterium MBRS-H7.
